Path2Models BMID000000140301: Dioxin degradation
Organism: Borrelia recurrentis (strain A1)
1 reaction.
The model assigns no subsystems; reactions are grouped by the KEGG pathway of their KEGG reaction, so a group may be only a fragment of its pathway. Arrows are two-way because the pipeline did not curate directions.

1. acetaldehyde:NAD+ oxidoreductase (CoA-acetylating) (MNXR353_i), EC 1.2.1.10
   H(+) + NADH(2-) + acetyl-CoA(4-) ⇌ CoA + acetaldehyde + NAD(+)  (intracellular)